Menaquinone biosynthesis in Roseococcus microcysteis NIBR12

Genome GCF_014764365.1 (Alphaproteobacteria); 4 of 12 orthologous groups present.

- MenH, 2-succinyl-6-hydroxy-2,4-cyclohexadiene-1-carboxylate synthase (COG0596; EC 4.2.99.20): ICW72_RS00025 (WP_191084352.1, 270 aa), ICW72_RS02940 (WP_191084861.1, 315 aa), ICW72_RS03700 (WP_191084993.1, 293 aa), ICW72_RS03895 (WP_191085025.1, 280 aa), ICW72_RS04265 (WP_191085090.1, 302 aa), ICW72_RS08030 (WP_191085718.1, 282 aa), ICW72_RS08835 (WP_191085853.1, 289 aa), ICW72_RS09105 (WP_191085898.1, 254 aa), ICW72_RS10225 (WP_191082611.1, 309 aa), ICW72_RS10465 (WP_191082652.1, 293 aa), ICW72_RS10575 (WP_191082674.1, 284 aa), ICW72_RS11585 (WP_191082850.1, 294 aa), ICW72_RS14635 (WP_223880610.1, 255 aa), ICW72_RS16420 (WP_191083693.1, 279 aa), ICW72_RS16460 (WP_191083701.1, 229 aa), ICW72_RS16665 (WP_191083736.1, 263 aa), ICW72_RS17615 (WP_191083889.1, 236 aa), ICW72_RS18145 (WP_191083954.1, 369 aa), ICW72_RS18440 (WP_191084001.1, 420 aa)
  5-enolpyruvoyl-6-hydroxy-2-succinyl-cyclohex-3-ene-1-carboxylate = (1R,6R)-6-hydroxy-2-succinyl-cyclohexa-2,4-diene-1-carboxylate + pyruvate
- MenE/FadK, O-succinylbenzoic acid-CoA ligase (COG0318; EC 6.2.1.26): ICW72_RS01790 (WP_191084669.1, 503 aa), ICW72_RS02110 (WP_191084721.1, 593 aa), ICW72_RS02920 (WP_191084857.1, 498 aa), ICW72_RS03620 (WP_191084978.1, 496 aa), ICW72_RS03845 (WP_191085016.1, 514 aa), ICW72_RS06120 (WP_191085405.1, 537 aa), ICW72_RS07030 (WP_191085547.1, 622 aa), ICW72_RS09565 (WP_191085974.1, 542 aa), ICW72_RS12680 (WP_191083042.1, 549 aa), ICW72_RS17120 (WP_191083812.1, 419 aa), ICW72_RS18790 (WP_191084061.1, 504 aa)
  2-succinylbenzoate + ATP + CoA = 2-succinylbenzoyl-CoA + AMP + diphosphate
- FadM, 1,4-dihydroxy-2-naphthoyl-CoA hydrolase (COG0824; EC 3.1.2.28): ICW72_RS01965 (WP_191084699.1, 165 aa), ICW72_RS05035 (WP_191085220.1, 146 aa), ICW72_RS07020 (WP_223880884.1, 144 aa), ICW72_RS08305 (WP_191085766.1, 128 aa), ICW72_RS12695 (WP_191083045.1, 133 aa), ICW72_RS16800 (WP_191083760.1, 145 aa)
  1,4-dihydroxy-2-naphthoyl-CoA + H2O = 1,4-dihydroxy-2-naphthoate + CoA + H(+)
- MtnN, Futalosine hydrolase (COG0775; EC 3.2.2.26): ICW72_RS08445 (WP_191085787.1, 216 aa)
  futalosine + H2O = dehypoxanthine futalosine + hypoxanthine
Not found in this genome: MenF (COG1169), MenD (COG1165), MenC (COG1441), MenB (COG0447), MenA (COG1575), MqnA (COG1427), Add (COG1816), MqnD (COG2107)
